(S)-allantoin degradation in Trebonia kvetii

Class: Nitrogen metabolism. Proteins placed by automatic annotation (unreviewed entries).

Sub-pathway: (S)-ureidoglycolate from allantoate (aminidohydrolase route)
Step 1 of 1: allantoicase (EC 3.5.3.4). Genes: alc (EAS64_40435, A0A6P2BMQ6), alc (EAS64_20850, A0A6P2BXL6)
  allantoate + H2O = (S)-ureidoglycolate + urea [RHEA:11016]
